Folate biosynthesis in Devriesea agamarum IMP2

Genome GCF_900070355.1 (Actinomycetota); 6 of 9 orthologous groups present.

- FolE, GTP cyclohydrolase I (COG0302; EC 3.5.4.16): BN1724_RS04435 (WP_058235755.1, 188 aa)
- NIF3, GTP cyclohydrolase II (COG0327; EC 3.5.4.16): BN1724_RS02405 (WP_058234076.1, 283 aa)
- FolB, Dihydroneopterin aldolase (COG1539; EC 4.1.2.25): BN1724_RS04425 (WP_058235753.1, 297 aa)
- FolK, 7,8-dihydro-6-hydroxymethylpterin-pyrophosphokinase (COG0801; EC 2.7.6.3): BN1724_RS04425 (WP_058235753.1, 297 aa)
- FolP, Dihydropteroate synthase (COG0294; EC 2.5.1.15): BN1724_RS04430 (WP_231928150.1, 311 aa), BN1724_RS06055 (WP_058234635.1, 293 aa)
- FolC, Folylpolyglutamate synthase/Dihydrofolate synthase (COG0285; EC 6.3.2.12;EC 6.3.2.17): BN1724_RS11670 (WP_058236004.1, 449 aa)
Not found in this genome: FolE2 (COG1469), PhoA (COG1785), FolA (COG0262)
